Chorismate biosynthesis in Nostocoides australiense Ben110

Class: Metabolic intermediate biosynthesis. Proteins placed by automatic annotation (unreviewed entries).

Sub-pathway: chorismate from D-erythrose 4-phosphate and phosphoenolpyruvate
Step 1 of 7: 3-deoxy-7-phosphoheptulonate synthase (EC 2.5.1.54). Genes: aroH (BN11_2300003, W6JWE9)
  D-erythrose 4-phosphate + phosphoenolpyruvate + H2O = 7-phospho-2-dehydro-3-deoxy-D-arabino-heptonate + phosphate [RHEA:14717]
Step 2 of 7: 3-dehydroquinate synthase (EC 4.2.3.4). Genes: aroB (BN11_30003, W6JXU7)
  7-phospho-2-dehydro-3-deoxy-D-arabino-heptonate = 3-dehydroquinate + phosphate [RHEA:21968]
Step 3 of 7: 3-dehydroquinate dehydratase (EC 4.2.1.10). Genes: aroQ (BN11_540004, W6K150)
  3-dehydroquinate = 3-dehydroshikimate + H2O [RHEA:21096]
Step 5 of 7: shikimate kinase (EC 2.7.1.71). Genes: aroK (BN11_30002, W6JY27)
  shikimate + ATP = 3-phosphoshikimate + ADP + H(+) [RHEA:13121]

Not placed at a step:
Other members. Genes: aroF (BN11_30001, W6K3N4)
